# Paracoccus aminophilus JCM 7686

Carbohydrate-active enzymes of this genome, by CAZy family (locus or protein name [GenBank protein]).
Taxonomy ID: 1367847
Lineage: cellular organisms; Bacteria; Pseudomonadati; Pseudomonadota; Alphaproteobacteria; Rhodobacterales; Paracoccaceae; Paracoccus; Paracoccus aminophilus
Glycoside Hydrolases (GH) in 17 proteins; GlycosylTransferases (GT) in 41 proteins; Carbohydrate Esterases (CE) in 5 proteins; Carbohydrate-Binding Modules (CBM) in 1 proteins

GH3
  JCM7686_1087 [AGT08196.1]
  JCM7686_pAMI4p224 [AGT10915.1]
  JCM7686_1845 [AGT08946.1]
GH23
  JCM7686_0492 [AGT07601.1]
  JCM7686_2160 [AGT09241.1]
  JCM7686_2589 [AGT09657.1]
  JCM7686_3160 [AGT10196.1]
  JCM7686_pAMI6p146 [AGT11476.1]
  JCM7686_pAMI8p033 [AGT11534.1]
  JCM7686_pAMI8p038 [AGT11539.1]
GH25
  JCM7686_2445 [AGT09513.1]
GH103
  JCM7686_0387 [AGT07496.1]
GH108
  JCM7686_2107 [AGT09188.1]
GH186
  JCM7686_2276 [AGT09346.1]
GHnc
  JCM7686_0312 [AGT07421.1]
  JCM7686_2541 [AGT09609.1]
  JCM7686_0607 [AGT07716.1]
GT2
  JCM7686_1369 [AGT08470.1]
  JCM7686_2275 [AGT09345.1]
  JCM7686_2426 [AGT09494.1]
  JCM7686_3097 [AGT10133.1]
  JCM7686_3131 [AGT10167.1]
  JCM7686_3132 [AGT10168.1]
  JCM7686_3137 [AGT10173.1]
  JCM7686_3256 [AGT10291.1]
  JCM7686_3257 [AGT10292.1]
  JCM7686_3415 [AGT10450.1]
  JCM7686_pAMI5p115 [AGT11181.1]
  JCM7686_pAMI5p176 [AGT11242.1]
  JCM7686_3032 [AGT10068.1]
GT2+GT4
  JCM7686_1673 [AGT08774.1]
GT2+GTnc+GT4
  JCM7686_pAMI5p258 [AGT11324.1]
GT4
  JCM7686_1934 [AGT09035.1]
  JCM7686_2170 [AGT09249.1]
  JCM7686_3029 [AGT10065.1]
  JCM7686_3134 [AGT10170.1]
  JCM7686_3417 [AGT10452.1]
  JCM7686_0270 [AGT07381.1]
GT8
  JCM7686_2467 [AGT09535.1]
  JCM7686_3456 [AGT10491.1]
GT14
  JCM7686_1099 [AGT08208.1]
  JCM7686_3027 [AGT10063.1]
GT19
  JCM7686_1072 [AGT08181.1]
GT26
  JCM7686_3140 [AGT10176.1]
GT28
  JCM7686_0681 [AGT07790.1]
GT30
  JCM7686_3068 [AGT10104.1]
  JCM7686_2972 [AGT10008.1]
GT51
  JCM7686_1348 [AGT08449.1]
  JCM7686_0443 [AGT07552.1]
  JCM7686_3022 [AGT10058.1]
  JCM7686_0509 [AGT07618.1]
GT107+GT107
  JCM7686_1545 [AGT08646.1]
GT119
  JCM7686_1609 [AGT08710.1]
  JCM7686_0680 [AGT07789.1]
GTnc
  JCM7686_3141 [AGT10177.1]
CE2
  JCM7686_pAMI5p010 [AGT11076.1]
CE4
  JCM7686_1299 [AGT08400.1]
  JCM7686_pAMI1p020 [AGT10606.1]
CE9
  JCM7686_3470 [AGT10505.1]
CE11
  JCM7686_0691 [AGT07800.1]
CBM50
  JCM7686_3289 [AGT10324.1]